Peptidoglycan recycling in Zophobihabitans entericus

Class: Cell wall biogenesis. Proteins placed by automatic annotation (unreviewed entries).

Member: anhydro-N-acetylmuramic acid kinase (EC 2.7.1.170). Genes: anmK (IPMB12_00030, A0A6G9I8P1)
  1,6-anhydro-N-acetyl-beta-muramate + ATP + H2O = N-acetyl-D-muramate 6-phosphate + ADP + H(+) [RHEA:24952]
Member: N-acetylmuramic acid 6-phosphate etherase (EC 4.2.1.126). Genes: murQ (IPMB12_00035, A0A6G9I9F6)
  N-acetyl-D-muramate 6-phosphate + H2O = N-acetyl-D-glucosamine 6-phosphate + (R)-lactate [RHEA:26410]
Member: UDP-N-acetylmuramate L-alanyl-gamma-D-glutamyl-meso-2,6-diaminoheptanedioate ligase (EC 6.3.2.45). Genes: mpl (IPMB12_01185, A0A6G9I9A8)
  UDP-N-acetyl-alpha-D-muramate + L-alanyl-gamma-D-glutamyl-meso-2,6-diaminopimelate + ATP = UDP-N-acetyl-alpha-D-muramoyl-L-alanyl-gamma-D-glutamyl-meso-2,6-diaminopimelate + ADP + phosphate + H(+) [RHEA:29563]
Other members. Genes: nagZ (IPMB12_05630, A0A6G9IAF5)
